Organism: Nocardioides perillae. Proteins placed by automatic annotation (unreviewed entries).

Sub-pathway: L-histidine from 5-phospho-alpha-D-ribose 1-diphosphate
Step 1 of 9: ATP phosphoribosyltransferase (EC 2.4.2.17). Genes: hisG (BJ989_002342, A0A7Y9UL40)
  1-(5-phospho-beta-D-ribosyl)-ATP + diphosphate = 5-phospho-alpha-D-ribose 1-diphosphate + ATP [RHEA:18473]
Step 2 of 9: phosphoribosyl-ATP diphosphatase (EC 3.6.1.31). Genes: hisE (BJ989_002343, A0A7Y9USM0)
  1-(5-phospho-beta-D-ribosyl)-ATP + H2O = 1-(5-phospho-beta-D-ribosyl)-5'-AMP + diphosphate + H(+) [RHEA:22828]
Step 3 of 9: phosphoribosyl-AMP cyclohydrolase (EC 3.5.4.19); phosphoribosyl-ATP diphosphatase (EC 3.6.1.31). Genes: hisI (BJ989_002508, A0A7Y9USQ2)
  1-(5-phospho-beta-D-ribosyl)-5'-AMP + H2O = 1-(5-phospho-beta-D-ribosyl)-5-[(5-phospho-beta-D-ribosylamino)methylideneamino]imidazole-4-carboxamide [RHEA:20049]
  1-(5-phospho-beta-D-ribosyl)-ATP + H2O = 1-(5-phospho-beta-D-ribosyl)-5'-AMP + diphosphate + H(+) [RHEA:22828]
Step 4 of 9: 1-(5-phosphoribosyl)-5-[(5-phosphoribosylamino)methylideneamino]imidazole-4-carboxamide isomerase (EC 5.3.1.16). Genes: hisA (BJ989_002512, A0A7Y9RWS6)
  1-(5-phospho-beta-D-ribosyl)-5-[(5-phospho-beta-D-ribosylamino)methylideneamino]imidazole-4-carboxamide = 5-[(5-phospho-1-deoxy-D-ribulos-1-ylimino)methylamino]-1-(5-phospho-beta-D-ribosyl)imidazole-4-carboxamide [RHEA:15469]
Step 5 of 9: imidazole glycerol-phosphate synthase (EC 4.3.2.10). Genes: hisF (BJ989_002511, A0A7Y9RX00)
  5-[(5-phospho-1-deoxy-D-ribulos-1-ylimino)methylamino]-1-(5-phospho-beta-D-ribosyl)imidazole-4-carboxamide + L-glutamine = D-erythro-1-(imidazol-4-yl)glycerol 3-phosphate + 5-amino-1-(5-phospho-beta-D-ribosyl)imidazole-4-carboxamide + L-glutamate + H(+) [RHEA:24793]
Step 5 of 9: imidazole glycerol-phosphate synthase (EC 4.3.2.10); glutaminase (EC 3.5.1.2). Genes: hisH (BJ989_002513, A0A7Y9RVP4)
  5-[(5-phospho-1-deoxy-D-ribulos-1-ylimino)methylamino]-1-(5-phospho-beta-D-ribosyl)imidazole-4-carboxamide + L-glutamine = D-erythro-1-(imidazol-4-yl)glycerol 3-phosphate + 5-amino-1-(5-phospho-beta-D-ribosyl)imidazole-4-carboxamide + L-glutamate + H(+) [RHEA:24793]
  L-glutamine + H2O = L-glutamate + NH4(+) [RHEA:15889]
Step 6 of 9: imidazoleglycerol-phosphate dehydratase (EC 4.2.1.19). Genes: hisB (BJ989_002514, A0A7Y9RYE2)
  D-erythro-1-(imidazol-4-yl)glycerol 3-phosphate = 3-(imidazol-4-yl)-2-oxopropyl phosphate + H2O [RHEA:11040]
Step 7 of 9: histidinol-phosphate transaminase (EC 2.6.1.9). Genes: hisC (BJ989_002515, A0A7Y9RTA1)
  L-histidinol phosphate + 2-oxoglutarate = 3-(imidazol-4-yl)-2-oxopropyl phosphate + L-glutamate [RHEA:23744]
Step 8 of 9: histidinol-phosphatase (EC 3.1.3.15). Genes: BJ989_001690 (A0A7Y9RRS0)
  L-histidinol phosphate + H2O = L-histidinol + phosphate [RHEA:14465]
Step 9 of 9: histidinol dehydrogenase (EC 1.1.1.23). Genes: hisD (BJ989_002516, A0A7Y9RTC2)
  L-histidinol + 2 NAD(+) + H2O = L-histidine + 2 NADH + 3 H(+) [RHEA:20641]

Pathway: L-histidine biosynthesis (amino-acid biosynthesis) in Nocardioides perillae.
